Organism: Musa acuminata
Source: MapMan bin assignment (PLAZA 5.0)

Genes assigned to this bin (9):
Ma00_g02850, Ma03_g19640, Ma03_g31420, Ma04_g39260, Ma05_g28320, Ma06_g09460, Ma09_g27470, Ma11_g13510, Ma11_g24700

MapMan bin: Solute transport > carrier-mediated transport > APC superfamily > metal cation transporter (NRAMP)
Identifier: 24.2.3.10
Parent bin: Solute transport > carrier-mediated transport > APC superfamily
